Glycerophospholipid metabolism in Nocardia inohanensis NBRC 100128
Subsystem of EMBL GEMs Nocardia inohanensis NBRC 100128, a genome-scale metabolic model of Nocardia inohanensis NBRC 100128. It holds 90 reactions and 25 genes.
The model file names no subsystems; reactions are grouped by the subsystem or pathway that their identifiers have in BiGG, VMH, KEGG or MetaCyc, so a group may be only a fragment of its pathway.

reaction | equation | compartment | EC | gene rule | PMID
DAGK120: Diacylglycerol kinase (n-C12:0) | 1,2-Diacyl-sn-glycerol (didodecanoyl, n-C12:0) + ATP => ADP + H+ + 1,2-didodecanoyl-sn-glycerol 3-phosphate | cytosol | - | WP_084524117.1 | -
DASYN120: CDP-diacylglycerol synthetase (n-C12:0) | CTP + H+ + 1,2-didodecanoyl-sn-glycerol 3-phosphate => CDP-1,2-didodecanoylglycerol + Diphosphate | cytosol | 2.7.7.41 | WP_084524038.1 | -
PSSA120: Phosphatidylserine syntase (n-C12:0) | CDP-1,2-didodecanoylglycerol + L-Serine => CMP + H+ + Phosphatidylserine (didodecanoyl, n-C12:0) | cytosol | 2.7.8.8 | - | -
PSD120: Phosphatidylserine decarboxylase (n-C12:0) | H+ + Phosphatidylserine (didodecanoyl, n-C12:0) => CO2 + Phosphatidylethanolamine (didodecanoyl, n-C12:0) | cytosol | 4.1.1.65 | - | -
DAGK140: Diacylglycerol kinase (n-C14:0) | 1,2-Diacyl-sn-glycerol (ditetradecanoyl, n-C14:0) + ATP => ADP + H+ + 1,2-ditetradecanoyl-sn-glycerol 3-phosphate | cytosol | - | WP_084524117.1 | -
DASYN140: CDP-diacylglycerol synthetase (n-C14:0) | CTP + H+ + 1,2-ditetradecanoyl-sn-glycerol 3-phosphate => CDP-1,2-ditetradecanoylglycerol + Diphosphate | cytosol | 2.7.7.41 | WP_084524038.1 | -
PSSA140: Phosphatidylserine syntase (n-C14:0) | CDP-1,2-ditetradecanoylglycerol + L-Serine => CMP + H+ + Phosphatidylserine (ditetradecanoyl, n-C14:0) | cytosol | - | - | -
PSD140: Phosphatidylserine decarboxylase (n-C14:0) | H+ + Phosphatidylserine (ditetradecanoyl, n-C14:0) => CO2 + Phosphatidylethanolamine (ditetradecanoyl, n-C14:0) | cytosol | - | - | -
DAGK161: Diacylglycerol kinase (n-C16:1) | 1,2-Diacyl-sn-glycerol (dihexadec-9-enoyl, n-C16:1) + ATP => ADP + H+ + 1,2-dihexadec-9-enoyl-sn-glycerol 3-phosphate | cytosol | - | WP_084524117.1 | -
DASYN161: CDP-diacylglycerol synthetase (n-C16:1) | CTP + H+ + 1,2-dihexadec-9-enoyl-sn-glycerol 3-phosphate => CDP-1,2-dihexadec-9-enoylglycerol + Diphosphate | cytosol | 2.7.7.41 | WP_084524038.1 | -
PSSA161: Phosphatidylserine syntase (n-C16:1) | CDP-1,2-dihexadec-9-enoylglycerol + L-Serine => CMP + H+ + Phosphatidylserine (dihexadec-9-enoyl, n-C16:1) | cytosol | 2.7.8.8 | - | -
PSD161: Phosphatidylserine decarboxylase (n-C16:1) | H+ + Phosphatidylserine (dihexadec-9-enoyl, n-C16:1) => CO2 + Phosphatidylethanolamine (dihexadec-9enoyl, n-C16:1) | cytosol | 4.1.1.65 | - | -
DAGK180: Diacylglycerol kinase (n-C18:0) | 1,2-Diacyl-sn-glycerol (dioctadecanoyl, n-C18:0) + ATP => ADP + H+ + 1,2-dioctadecanoyl-sn-glycerol 3-phosphate | cytosol | - | WP_084524117.1 | -
DASYN180: CDP-diacylglycerol synthetase (n-C18:0) | CTP + H+ + 1,2-dioctadecanoyl-sn-glycerol 3-phosphate => CDP-1,2-dioctadecanoylglycerol + Diphosphate | cytosol | 2.7.7.41 | WP_084524038.1 | -
PSSA180: Phosphatidylserine syntase (n-C18:0) | CDP-1,2-dioctadecanoylglycerol + L-Serine => CMP + H+ + Phosphatidylserine (dioctadecanoyl, n-C18:0) | cytosol | 2.7.8.8 | WP_067830653.1 | -
PSD180: Phosphatidylserine decarboxylase (n-C18:0) | H+ + Phosphatidylserine (dioctadecanoyl, n-C18:0) => CO2 + Phosphatidylethanolamine (dioctadecanoyl, n-C18:0) | cytosol | 4.1.1.65 | WP_067830656.1 | -
DAGK181: Diacylglycerol kinase (n-C18:1) | 1,2-Diacyl-sn-glycerol (dioctadec-11-enoyl, n-C18:1) + ATP => ADP + H+ + 1,2-dioctadec-11-enoyl-sn-glycerol 3-phosphate | cytosol | - | WP_084524117.1 | -
DASYN181: CDP-diacylglycerol synthetase (n-C18:1) | CTP + H+ + 1,2-dioctadec-11-enoyl-sn-glycerol 3-phosphate => CDP-1,2-dioctadec-11-enoylglycerol + Diphosphate | cytosol | 2.7.7.41 | WP_084524038.1 | -
PSSA181: Phosphatidylserine syntase (n-C18:1) | CDP-1,2-dioctadec-11-enoylglycerol + L-Serine => CMP + H+ + Phosphatidylserine (dioctadec-11-enoyl, n-C18:1) | cytosol | 2.7.8.8 | - | -
PSD181: Phosphatidylserine decarboxylase (n-C18:1) | H+ + Phosphatidylserine (dioctadec-11-enoyl, n-C18:1) => CO2 + Phosphatidylethanolamine (dioctadec-11-enoyl, n-C18:1) | cytosol | 4.1.1.65 | - | -
LPLIPAL2A141: Lysophospholipase L2 (2-acylglycerophosphotidate, n-C14:1) | 2-tetradec-7-enoyl-sn-glycerol 3-phosphate + H2O => Glycerol 3-phosphate + 2 H+ + Tetradecenoate (n-C14:1) | cytosol | 3.1.1.5 | - | -
G3PAT120: Glycerol-3-phosphate acyltransferase (C12:0) | Dodecanoyl-ACP (n-C12:0ACP) + Glycerol 3-phosphate => 1-dodecanoyl-sn-glycerol 3-phosphate + Acyl carrier protein | cytosol | 2.3.1.15 | - | -
AGPAT120: 1-tetradecanoyl-sn-glycerol 3-phosphate O-acyltransferase (n-C12:0) | 1-dodecanoyl-sn-glycerol 3-phosphate + Dodecanoyl-ACP (n-C12:0ACP) => Acyl carrier protein + 1,2-didodecanoyl-sn-glycerol 3-phosphate | cytosol | 2.3.1.51 | WP_067815820.1 | -
G3PAT140: Glycerol-3-phosphate acyltransferase (C14:0) | Glycerol 3-phosphate + Myristoyl-ACP (n-C14:0ACP) => 1-tetradecanoyl-sn-glycerol 3-phosphate + Acyl carrier protein | cytosol | 2.3.1.15 | - | -
AGPAT140: 1-tetradecanoyl-sn-glycerol 3-phosphate O-acyltransferase (n-C14:0) | 1-tetradecanoyl-sn-glycerol 3-phosphate + Myristoyl-ACP (n-C14:0ACP) => Acyl carrier protein + 1,2-ditetradecanoyl-sn-glycerol 3-phosphate | cytosol | 2.3.1.51 | WP_067815820.1 | -
G3PAT141: Glycerol-3-phosphate acyltransferase (C14:1) | Glycerol 3-phosphate + Cis-tetradec-7-enoyl-[acyl-carrier protein] (n-C14:1) => 1-tetradec-7-enoyl-sn-glycerol 3-phosphate + Acyl carrier protein | cytosol | 2.3.1.15 | - | -
AGPAT141: 1-tetradec-7-enoyl-sn-glycerol 3-phosphate O-acyltransferase (n-C14:1) | 1-tetradec-7-enoyl-sn-glycerol 3-phosphate + Cis-tetradec-7-enoyl-[acyl-carrier protein] (n-C14:1) => Acyl carrier protein + 1,2-ditetradec-7-enoyl-sn-glycerol 3-phosphate | cytosol | 2.3.1.51 | WP_067815820.1 | -
PAPA141: Phosphatidate phosphatase (n-C14:1) | H2O + 1,2-ditetradec-7-enoyl-sn-glycerol 3-phosphate => 1,2-Diacyl-sn-glycerol (ditetradec-7-enoyl, n-C14:1) + Phosphate | cytosol | - | - | -
DAGK141: Diacylglycerol kinase (n-C14:1) | 1,2-Diacyl-sn-glycerol (ditetradec-7-enoyl, n-C14:1) + ATP => ADP + H+ + 1,2-ditetradec-7-enoyl-sn-glycerol 3-phosphate | cytosol | - | WP_084524117.1 | -
G3PAT160: Glycerol-3-phosphate acyltransferase (C16:0) | Glycerol 3-phosphate + Palmitoyl-ACP (n-C16:0ACP) => 1-hexadecanoyl-sn-glycerol 3-phosphate + Acyl carrier protein | cytosol | 2.3.1.15 | WP_067820504.1 | -
AGPAT160: 1-hexadecanoyl-sn-glycerol 3-phosphate O-acyltransferase (n-C16:0) | 1-hexadecanoyl-sn-glycerol 3-phosphate + Palmitoyl-ACP (n-C16:0ACP) => Acyl carrier protein + 1,2-dihexadecanoyl-sn-glycerol 3-phosphate | cytosol | 2.3.1.51 | WP_067815820.1 or WP_067825190.1 or WP_067830098.1 or WP_084523198.1 | -
DASYN160: CDP-diacylglycerol synthetase (n-C16:0) | CTP + H+ + 1,2-dihexadecanoyl-sn-glycerol 3-phosphate => CDP-1,2-dihexadecanoylglycerol + Diphosphate | cytosol | 2.7.7.41 | WP_067827816.1 or WP_084524038.1 | -
CDPPT160 | CDP-1,2-dihexadecanoylglycerol + Myo-Inositol => CMP + H+ + Phosphatidyl 1D myo inositol | cytosol | - | WP_067813813.1 | -
PGSA160: Phosphatidylglycerol synthase (n-C16:0) | CDP-1,2-dihexadecanoylglycerol + Glycerol 3-phosphate => CMP + H+ + Phosphatidylglycerophosphate (dihexadecanoyl, n-C16:0) | cytosol | 2.7.8.5 | WP_084522619.1 or WP_084523438.1 | -
PSSA160: Phosphatidylserine syntase (n-C16:0) | CDP-1,2-dihexadecanoylglycerol + L-Serine => CMP + H+ + Phosphatidylserine (dihexadecanoyl, n-C16:0) | cytosol | 2.7.8.8 | WP_067830653.1 | -
PSD160: Phosphatidylserine decarboxylase (n-C16:0) | H+ + Phosphatidylserine (dihexadecanoyl, n-C16:0) => CO2 + Phosphatidylethanolamine (dihexadecanoyl, n-C16:0) | cytosol | 4.1.1.65 | WP_067830656.1 | -
PAPA160: Phosphatidate phosphatase (n-C16:0) | H2O + 1,2-dihexadecanoyl-sn-glycerol 3-phosphate => 1,2-Diacyl-sn-glycerol (dihexadecanoyl, n-C16:0) + Phosphate | cytosol | 3.1.3.4 | WP_067829542.1 | -
DAGK160: Diacylglycerol kinase (n-C16:0) | 1,2-Diacyl-sn-glycerol (dihexadecanoyl, n-C16:0) + ATP => ADP + H+ + 1,2-dihexadecanoyl-sn-glycerol 3-phosphate | cytosol | 2.7.1.107 | WP_067815815.1 or WP_084524117.1 | -
G3PAT161: Glycerol-3-phosphate acyltransferase (C16:1) | Glycerol 3-phosphate + Cis-hexadec-9-enoyl-[acyl-carrier protein] (n-C16:1) => 1-hexadec-9-enoyl-sn-glycerol 3-phosphate + Acyl carrier protein | cytosol | 2.3.1.15 | - | -
AGPAT161: 1-hexadec-7-enoyl-sn-glycerol 3-phosphate O-acyltransferase (n-C16:1) | 1-hexadec-9-enoyl-sn-glycerol 3-phosphate + Cis-hexadec-9-enoyl-[acyl-carrier protein] (n-C16:1) => Acyl carrier protein + 1,2-dihexadec-9-enoyl-sn-glycerol 3-phosphate | cytosol | 2.3.1.51 | WP_067815820.1 or WP_067825190.1 | -
G3PAT180: Glycerol-3-phosphate acyltransferase (C18:0) | Glycerol 3-phosphate + Octadecanoyl-ACP (n-C18:0ACP) => 1-octadecanoyl-sn-glycerol 3-phosphate + Acyl carrier protein | cytosol | 2.3.1.15 | - | -
AGPAT180: 1-octadecanoyl-sn-glycerol 3-phosphate O-acyltransferase (n-C18:0) | 1-octadecanoyl-sn-glycerol 3-phosphate + Octadecanoyl-ACP (n-C18:0ACP) => Acyl carrier protein + 1,2-dioctadecanoyl-sn-glycerol 3-phosphate | cytosol | 2.3.1.51 | WP_067815820.1 or WP_067825190.1 | -
G3PAT181: Glycerol-3-phosphate acyltransferase (C18:1) | Glycerol 3-phosphate + Cis-octadec-11-enoyl-[acyl-carrier protein] (n-C18:1) => 1-octadec-11-enoyl-sn-glycerol 3-phosphate + Acyl carrier protein | cytosol | 2.3.1.15 | - | -
AGPAT181: 1-octadec-7-enoyl-sn-glycerol 3-phosphate O-acyltransferase (n-C18:1) | 1-octadec-11-enoyl-sn-glycerol 3-phosphate + Cis-octadec-11-enoyl-[acyl-carrier protein] (n-C18:1) => Acyl carrier protein + 1,2-dioctadec-11-enoyl-sn-glycerol 3-phosphate | cytosol | 2.3.1.51 | WP_067815820.1 or WP_067825190.1 | -
G3PD1: Glycerol-3-phosphate dehydrogenase (NAD) | Glycerol 3-phosphate + NAD+ <=> Dihydroxyacetone phosphate + H+ + NADH | cytosol | 1.1.1.94 | WP_067818549.1 or WP_067826188.1 or WP_067827104.1 or WP_067828934.1 | -
2AGPEAT141: 2-acyl-glycerophospho-ethanolamine acyltransferase (n-C14:1) | 2-Acyl-sn-glycero-3-phosphoethanolamine (n-C14:1) + ATP + Tetradecenoate (n-C14:1) => AMP + Phosphatidylethanolamine (ditetradec-7-enoyl, n-C14:1) + Diphosphate | cytosol | - | WP_067825160.1 or WP_084522477.1 | -
2AGPGAT141: 2-acyl-glycerophospho-glycerol acyltransferase (n-C14:1) | 2-Acyl-sn-glycero-3-phosphoglycerol (n-C14:1) + ATP + Tetradecenoate (n-C14:1) => AMP + Phosphatidylglycerol (ditetradec-7-enoyl, n-C14:1) + Diphosphate | cytosol | - | WP_067825160.1 or WP_084522477.1 | -
LPLIPAL2E120: Lysophospholipase L2 (2-acylglycerophosphoethanolamine, n-C12:0) | 2-Acyl-sn-glycero-3-phosphoethanolamine (n-C12:0) + H2O => Dodecanoate (n-C12:0) + Sn-Glycero-3-phosphoethanolamine + H+ | cytosol | - | - | -
2AGPGAT120: 2-acyl-glycerophospho-glycerol acyltransferase (n-C12:0) | 2-Acyl-sn-glycero-3-phosphoglycerol (n-C12:0) + ATP + Dodecanoate (n-C12:0) => AMP + Phosphatidylglycerol (didodecanoyl, n-C12:0) + Diphosphate | cytosol | - | WP_067825160.1 or WP_084522477.1 | -
GPDDA2: Glycerophosphodiester phosphodiesterase (Glycerophosphoethanolamine) | Sn-Glycero-3-phosphoethanolamine + H2O => Ethanolamine + Glycerol 3-phosphate + H+ | cytosol | 3.1.4.46 | WP_067825916.1 or WP_084522892.1 | -
LPLIPAL2E140: Lysophospholipase L2 (2-acylglycerophosphoethanolamine, n-C14:0) | 2-Acyl-sn-glycero-3-phosphoethanolamine (n-C14:0) + H2O => Sn-Glycero-3-phosphoethanolamine + H+ + Tetradecanoate (n-C14:0) | cytosol | - | - | -
2AGPGAT140: 2-acyl-glycerophospho-glycerol acyltransferase (n-C14:0) | 2-Acyl-sn-glycero-3-phosphoglycerol (n-C14:0) + ATP + Tetradecanoate (n-C14:0) => AMP + Phosphatidylglycerol (ditetradecanoyl, n-C14:0) + Diphosphate | cytosol | - | WP_067825160.1 or WP_084522477.1 | -
LPLIPAL2E160: Lysophospholipase L2 (2-acylglycerophosphoethanolamine, n-C16:0) | 2-Acyl-sn-glycero-3-phosphoethanolamine (n-C16:0) + H2O => Sn-Glycero-3-phosphoethanolamine + H+ + Hexadecanoate (n-C16:0) | cytosol | 3.1.1.5 | WP_067823776.1 | -
2AGPEAT160: 2-acyl-glycerophospho-ethanolamine acyltransferase (n-C16:0) | 2-Acyl-sn-glycero-3-phosphoethanolamine (n-C16:0) + ATP + Hexadecanoate (n-C16:0) => AMP + Phosphatidylethanolamine (dihexadecanoyl, n-C16:0) + Diphosphate | cytosol | 2.3.1.40 | WP_067825160.1 or WP_084522477.1 | -
2AGPGAT160: 2-acyl-glycerophospho-glycerol acyltransferase (n-C16:0) | 2-Acyl-sn-glycero-3-phosphoglycerol (n-C16:0) + ATP + Hexadecanoate (n-C16:0) => AMP + Phosphatidylglycerol (dihexadecanoyl, n-C16:0) + Diphosphate | cytosol | - | WP_067825160.1 or WP_084522477.1 | -
LPLIPAL2E161: Lysophospholipase L2 (2-acylglycerophosphoethanolamine, n-C16:1) | 2-Acyl-sn-glycero-3-phosphoethanolamine (n-C16:1) + H2O => Sn-Glycero-3-phosphoethanolamine + H+ + Hexadecenoate (n-C16:1) | cytosol | - | - | -
2AGPGAT161: 2-acyl-glycerophospho-glycerol acyltransferase (n-C16:1) | 2-Acyl-sn-glycero-3-phosphoglycerol (n-C16:1) + ATP + Hexadecenoate (n-C16:1) => AMP + Phosphatidylglycerol (dihexadec-9-enoyl, n-C16:1) + Diphosphate | cytosol | - | WP_067825160.1 or WP_084522477.1 | -
LPLIPAL2E180: Lysophospholipase L2 (2-acylglycerophosphoethanolamine, n-C18:0) | 2-Acyl-sn-glycero-3-phosphoethanolamine (n-C18:0) + H2O => Sn-Glycero-3-phosphoethanolamine + H+ + Octadecanoate (n-C18:0) | cytosol | 3.1.1.5 | WP_067823776.1 | -
2AGPEAT180: 2-acyl-glycerophospho-ethanolamine acyltransferase (n-C18:0) | 2-Acyl-sn-glycero-3-phosphoethanolamine (n-C18:0) + ATP + Octadecanoate (n-C18:0) => AMP + Phosphatidylethanolamine (dioctadecanoyl, n-C18:0) + Diphosphate | cytosol | 2.3.1.40 | WP_067825160.1 or WP_084522477.1 | -
2AGPGAT180: 2-acyl-glycerophospho-glycerol acyltransferase (n-C18:0) | 2-Acyl-sn-glycero-3-phosphoglycerol (n-C18:0) + ATP + Octadecanoate (n-C18:0) => AMP + Phosphatidylglycerol (dioctadecanoyl, n-C18:0) + Diphosphate | cytosol | - | WP_067825160.1 or WP_084522477.1 | -
LPLIPAL2E181: Lysophospholipase L2 (2-acylglycerophosphoethanolamine, n-C18:1) | 2-Acyl-sn-glycero-3-phosphoethanolamine (n-C18:1) + H2O => Sn-Glycero-3-phosphoethanolamine + H+ + Octadecenoate (n-C18:1) | cytosol | - | - | -
2AGPGAT181: 2-acyl-glycerophospho-glycerol acyltransferase (n-C18:1) | 2-Acyl-sn-glycero-3-phosphoglycerol (n-C18:1) + ATP + Octadecenoate (n-C18:1) => AMP + Phosphatidylglycerol (dioctadec-11-enoyl, n-C18:1) + Diphosphate | cytosol | - | WP_067825160.1 or WP_084522477.1 | -
PAPA120pp: Phosphatidate phosphatase (periplasmic, n-C12:0) | H2O + 1,2-didodecanoyl-sn-glycerol 3-phosphate => 1,2-Diacyl-sn-glycerol (didodecanoyl, n-C12:0) + Phosphate | periplasm | - | - | -
PAPA140pp: Phosphatidate phosphatase (periplasmic, n-C14:0) | H2O + 1,2-ditetradecanoyl-sn-glycerol 3-phosphate => 1,2-Diacyl-sn-glycerol (ditetradecanoyl, n-C14:0) + Phosphate | periplasm | - | - | -
PAPA161pp: Phosphatidate phosphatase (periplasmic, n-C16:1) | H2O + 1,2-dihexadec-9-enoyl-sn-glycerol 3-phosphate => 1,2-Diacyl-sn-glycerol (dihexadec-9-enoyl, n-C16:1) + Phosphate | periplasm | - | - | -
PAPA180pp: Phosphatidate phosphatase (periplasmic, n-C18:0) | H2O + 1,2-dioctadecanoyl-sn-glycerol 3-phosphate => 1,2-Diacyl-sn-glycerol (dioctadecanoyl, n-C18:0) + Phosphate | periplasm | - | - | -
PAPA181pp: Phosphatidate phosphatase (periplasmic, n-C18:1) | H2O + 1,2-dioctadec-11-enoyl-sn-glycerol 3-phosphate => 1,2-Diacyl-sn-glycerol (dioctadec-11-enoyl, n-C18:1) + Phosphate | periplasm | - | - | -
PGPP160pp: Phosphatidylglycerol phosphate phosphatase (periplasm, n-C16:0) | H2O + Phosphatidylglycerophosphate (dihexadecanoyl, n-C16:0) => Phosphatidylglycerol (dihexadecanoyl, n-C16:0) + Phosphate | periplasm | 3.1.3.27 | - | -
CLPNS160pp: Cardiolipin synthase (periplasmic, n-C16:0) | 2 Phosphatidylglycerol (dihexadecanoyl, n-C16:0) <=> Cardiolipin (tetrahexadecanoyl, n-C16:0) + Glycerol | periplasm | - | WP_067814690.1 | -
CLPNH160pp: Cardiolipin hydrolase (periplasm, n-C16:0) | Cardiolipin (tetrahexadecanoyl, n-C16:0) + H2O => H+ + 1,2-dihexadecanoyl-sn-glycerol 3-phosphate + Phosphatidylglycerol (dihexadecanoyl, n-C16:0) | periplasm | - | - | -
PAPA160pp: Phosphatidate phosphatase (periplasmic, n-C16:0) | H2O + 1,2-dihexadecanoyl-sn-glycerol 3-phosphate => 1,2-Diacyl-sn-glycerol (dihexadecanoyl, n-C16:0) + Phosphate | periplasm | 3.1.3.4 | - | -
PLIPA1G160pp: Phospholipase A1 (phosphatidylglycerol, n-C16:0) (periplasm) | H2O + Phosphatidylglycerol (dihexadecanoyl, n-C16:0) => 2-Acyl-sn-glycero-3-phosphoglycerol (n-C16:0) + H+ + Hexadecanoate (n-C16:0) | periplasm | - | - | -
PLIPA1A141pp: Phospholipase A1 (phosphatidate, n-C14:1) (periplasm) | H2O + 1,2-ditetradec-7-enoyl-sn-glycerol 3-phosphate => 2-tetradec-7-enoyl-sn-glycerol 3-phosphate + Tetradecenoate (n-C14:1) | periplasm | 3.1.1.32 | - | -
PLIPA1E120pp: Phospholipase A1 (phosphatidylethanolamine, n-C12:0) (periplasm) | H2O + Phosphatidylethanolamine (didodecanoyl, n-C12:0) => 2-Acyl-sn-glycero-3-phosphoethanolamine (n-C12:0) + Dodecanoate (n-C12:0) + H+ | periplasm | - | - | -
PLIPA1E140pp: Phospholipase A1 (phosphatidylethanolamine, n-C14:0) (periplasm) | H2O + Phosphatidylethanolamine (ditetradecanoyl, n-C14:0) => 2-Acyl-sn-glycero-3-phosphoethanolamine (n-C14:0) + H+ + Tetradecanoate (n-C14:0) | periplasm | - | - | -
PLIPA1E141pp: Phospholipase A1 (phosphatidylethanolamine, n-C14:1) (periplasm) | H2O + Phosphatidylethanolamine (ditetradec-7-enoyl, n-C14:1) => 2-Acyl-sn-glycero-3-phosphoethanolamine (n-C14:1) + H+ + Tetradecenoate (n-C14:1) | periplasm | - | - | -
PLIPA1E160pp: Phospholipase A1 (phosphatidylethanolamine, n-C16:0) (periplasm) | H2O + Phosphatidylethanolamine (dihexadecanoyl, n-C16:0) => 2-Acyl-sn-glycero-3-phosphoethanolamine (n-C16:0) + H+ + Hexadecanoate (n-C16:0) | periplasm | 3.1.1.32 | - | -
PLIPA1E161pp: Phospholipase A1 (phosphatidylethanolamine, n-C16:1) (periplasm) | H2O + Phosphatidylethanolamine (dihexadec-9enoyl, n-C16:1) => 2-Acyl-sn-glycero-3-phosphoethanolamine (n-C16:1) + H+ + Hexadecenoate (n-C16:1) | periplasm | - | - | -
PLIPA1E180pp: Phospholipase A1 (phosphatidylethanolamine, n-C18:0) (periplasm) | H2O + Phosphatidylethanolamine (dioctadecanoyl, n-C18:0) => 2-Acyl-sn-glycero-3-phosphoethanolamine (n-C18:0) + H+ + Octadecanoate (n-C18:0) | periplasm | 3.1.1.32 | - | -
PLIPA1E181pp: Phospholipase A1 (phosphatidylethanolamine, n-C18:1) (periplasm) | H2O + Phosphatidylethanolamine (dioctadec-11-enoyl, n-C18:1) => 2-Acyl-sn-glycero-3-phosphoethanolamine (n-C18:1) + H+ + Octadecenoate (n-C18:1) | periplasm | - | - | -
PLIPA1G120pp: Phospholipase A1 (phosphatidylglycerol, n-C12:0) (periplasm) | H2O + Phosphatidylglycerol (didodecanoyl, n-C12:0) => 2-Acyl-sn-glycero-3-phosphoglycerol (n-C12:0) + Dodecanoate (n-C12:0) + H+ | periplasm | - | - | -
PLIPA1G140pp: Phospholipase A1 (phosphatidylglycerol, n-C14:0) (periplasm) | H2O + Phosphatidylglycerol (ditetradecanoyl, n-C14:0) => 2-Acyl-sn-glycero-3-phosphoglycerol (n-C14:0) + H+ + Tetradecanoate (n-C14:0) | periplasm | - | - | -
PLIPA1G141pp: Phospholipase A1 (phosphatidylglycerol, n-C14:1) (periplasm) | H2O + Phosphatidylglycerol (ditetradec-7-enoyl, n-C14:1) => 2-Acyl-sn-glycero-3-phosphoglycerol (n-C14:1) + H+ + Tetradecenoate (n-C14:1) | periplasm | - | - | -
PLIPA1G161pp: Phospholipase A1 (phosphatidylglycerol, n-C16:1) (periplasm) | H2O + Phosphatidylglycerol (dihexadec-9-enoyl, n-C16:1) => 2-Acyl-sn-glycero-3-phosphoglycerol (n-C16:1) + H+ + Hexadecenoate (n-C16:1) | periplasm | - | - | -
PLIPA1G180pp: Phospholipase A1 (phosphatidylglycerol, n-C18:0) (periplasm) | H2O + Phosphatidylglycerol (dioctadecanoyl, n-C18:0) => 2-Acyl-sn-glycero-3-phosphoglycerol (n-C18:0) + H+ + Octadecanoate (n-C18:0) | periplasm | - | - | -
PLIPA1G181pp: Phospholipase A1 (phosphatidylglycerol, n-C18:1) (periplasm) | H2O + Phosphatidylglycerol (dioctadec-11-enoyl, n-C18:1) => 2-Acyl-sn-glycero-3-phosphoglycerol (n-C18:1) + H+ + Octadecenoate (n-C18:1) | periplasm | - | - | -
CDAPPA160190: CDP-Diacylglycerol pyrophostatase (C16:0, C19:0) | H2O + Cdp diacylglycerol (C16:0, C19:0) => CMP + 2 H+ + 1,2-sn-glycerol 3-phosphate | cytosol | - | - | -
DASYN160190: CDP-diacylglycerol synthetase (C16:0, C19:0) | CTP + H+ + 1,2-sn-glycerol 3-phosphate => Diphosphate + Cdp diacylglycerol (C16:0, C19:0) | cytosol | - | WP_067827816.1 | -
CDAPPA190 | H2O + Cdp diacylglycerol (C19:0, C19:0) => CMP + 2 H+ + 1,2-sn-glycerol 3-phosphate | cytosol | - | - | -
DASYN190190 | CTP + H+ + 1,2-sn-glycerol 3-phosphate => Diphosphate + Cdp diacylglycerol (C19:0, C19:0) | cytosol | - | WP_067827816.1 | -

Genes: WP_067825160.1, WP_084522477.1, WP_067815820.1, WP_067825190.1, WP_067830098.1, WP_084523198.1, WP_067813813.1, WP_067814690.1, WP_084524117.1, WP_067815815.1, WP_084524038.1, WP_067827816.1, WP_067820504.1, WP_067818549.1, WP_067826188.1, WP_067827104.1, WP_067828934.1, WP_067825916.1, WP_084522892.1, WP_067823776.1, WP_067829542.1, WP_084522619.1, WP_084523438.1, WP_067830656.1, WP_067830653.1